Stachyose biosynthesis

Organism: Fraxinus excelsior (European ash)
Source: Plant Reactome R-FEX-1119417; GO: stachyose biosynthetic process (GO:0033532)

Inferred computationally, by protein orthology, from the curated rice pathway; names of forms and residue numbers follow that pathway's proteins.

Part of: Carbohydrate metabolism

Steps:

Reaction 1: Galactinol--sucrose galactosyltransferase
Inputs: galactinol + Suc
Outputs: myo-inositol + raffinose
Takes place in: cytosol
Enzyme or catalyst: Homologues of raffinose synthase (LOC_OS01G07530.1), galactinol-sucrose galactosyltransferase activity (EC 2.4.1.82)
Where:
  galactinol = alpha-D-galactosyl-(1->3)-1D-myo-inositol
  Suc = sucrose
  Homologues of raffinose synthase (LOC_OS01G07530.1) = any of FRAEX38873_v2_000394450, FRAEX38873_v2_000037790, FRAEX38873_v2_000070210

Members (3): FRAEX38873_v2_000037790, FRAEX38873_v2_000070210, FRAEX38873_v2_000394450